Regulon: LOC107426939 targets
Species: Ziziphus jujuba
Database: PlantRegMap
Product: telomere repeat-binding factor 1
Method: promoter scan with the factor's binding motif, no further support

Genes with the motif in their promoter (118):
LOC107403555, LOC107404502, LOC107405342, LOC107405888, LOC107406034, LOC107406395, LOC107406436, LOC107406483, LOC107406691, LOC107407028, LOC107407035, LOC107407315, LOC107407394, LOC107407419, LOC107407448, LOC107407709, LOC107407854, LOC107407980, LOC107408098, LOC107408399, LOC107408774, LOC107408851, LOC107410370, LOC107410581, LOC107410775,
LOC107411565, LOC107411621, LOC107412021, LOC107412082, LOC107412236, LOC107412299, LOC107412457, LOC107412947, LOC107413254, LOC107413266, LOC107413306, LOC107414318, LOC107414392, LOC107414446, LOC107414499, LOC107414514, LOC107414941, LOC107415123, LOC107415378, LOC107415666, LOC107415750, LOC107416464, LOC107416714, LOC107416923, LOC107417222,
LOC107417545, LOC107417678, LOC107418355, LOC107418983, LOC107419010, LOC107419522, LOC107419884, LOC107420191, LOC107420441, LOC107420502, LOC107420719, LOC107420901, LOC107421016, LOC107422466, LOC107422469, LOC107422860, LOC107422861, LOC107423329, LOC107423460, LOC107423721, LOC107423835, LOC107423837, LOC107423858, LOC107424078, LOC107424091,
LOC107424198, LOC107424551, LOC107424663, LOC107424763, LOC107424856, LOC107424884, LOC107425257, LOC107425372, LOC107426171, LOC107426591, LOC107426655, LOC107426785, LOC107426833, LOC107426985, LOC107429053, LOC107429308, LOC107429415, LOC107429527, LOC107429674, LOC107429980, LOC107430024, LOC107430539, LOC107430793, LOC107431313, LOC107432406,
LOC107432770, LOC107432789, LOC107432865, LOC107433187, LOC107433258, LOC107434370, LOC107434706, LOC107434710, LOC107434725, LOC107434771, LOC107434943, LOC107435598, LOC107435606, LOC107435701, LOC107435816, LOC107435837, TRNAA-UGC, TRNAF-GAA
